# Vaginella massiliensis WGS2087

Carbohydrate-active enzymes of this genome, by CAZy family (locus or protein name [GenBank protein]).
Taxonomy ID: 1816680
Lineage: cellular organisms; Bacteria; Pseudomonadati; FCB group; Bacteroidota/Chlorobiota group; Bacteroidota; Flavobacteriia; Flavobacteriales; Flavobacteriaceae; Vaginella
Glycoside Hydrolases (GH) in 5 proteins; GlycosylTransferases (GT) in 42 proteins; Carbohydrate Esterases (CE) in 3 proteins; Carbohydrate-Binding Modules (CBM) in 3 proteins

GH3
  ACF3NR_10030 [XID17341.1]
GH13
  ACF3NR_05410 [XID18693.1]
GH25
  ACF3NR_00720 [XID17812.1]
GH73+CBM50+CBM50
  ACF3NR_00920 [XID17848.1]
GH171
  ACF3NR_10230 [XID17375.1]
GT2
  ACF3NR_04745 [XID18568.1]
  ACF3NR_08785 [XID17108.1]
  ACF3NR_11795 [XID17665.1]
  ACF3NR_04770 [XID18573.1]
  ACF3NR_06560 [XID16714.1]
  ACF3NR_06400 [XID16682.1]
  ACF3NR_11765 [XID17660.1]
  ACF3NR_04570 [XID18535.1]
  ACF3NR_11790 [XID17664.1]
  ACF3NR_04820 [XID18582.1]
  ACF3NR_04665 [XID18553.1]
  ACF3NR_04730 [XID18565.1]
  ACF3NR_00975 [XID17859.1]
  ACF3NR_04675 [XID18555.1]
  ACF3NR_01245 [XID18852.1]
  ACF3NR_06185 [XID16640.1]
  ACF3NR_11770 [XID17661.1]
GT4
  ACF3NR_06390 [XID16680.1]
  ACF3NR_04680 [XID18556.1]
  ACF3NR_04725 [XID18564.1]
  ACF3NR_10040 (BshA) [XID17343.1]
  ACF3NR_06040 [XID16613.1]
  ACF3NR_08600 [XID17071.1]
  ACF3NR_06035 [XID16612.1]
  ACF3NR_04735 [XID18566.1]
  ACF3NR_08405 [XID17037.1]
  ACF3NR_04690 [XID18558.1]
  ACF3NR_07240 [XID16832.1]
GT5
  ACF3NR_05980 (fragment) [XID18800.1]
GT9
  ACF3NR_11800 [XID17666.1]
  ACF3NR_06315 [XID16666.1]
GT19
  ACF3NR_09220 (LpxB) [XID17193.1]
GT25
  ACF3NR_09550 [XID17252.1]
GT28
  ACF3NR_08250 (MurG) [XID17009.1]
GT30
  ACF3NR_08925 [XID17135.1]
GT51
  ACF3NR_10335 (MtgA) [XID17396.1]
GT119
  ACF3NR_08245 [XID17008.1]
  ACF3NR_04020 (RodA) [XID18430.1]
GT122
  ACF3NR_04670 [XID18554.1]
GTnc
  ACF3NR_11385 [XID17587.1]
  ACF3NR_04380 [XID18498.1]
  ACF3NR_08780 [XID17107.1]
CE4
  ACF3NR_03665 [XID18360.1]
CE11
  ACF3NR_10390 [XID17407.1]
CE14
  ACF3NR_02690 (Bshb1) [XID18179.1]
CBM50
  ACF3NR_03035 (LysM) [XID18245.1]
CBM50+CBM50+CBM50+CBM50
  ACF3NR_07925 [XID16947.1]